Lipid IV(A) biosynthesis in Faecalibacter rhinopitheci

Class: Glycolipid biosynthesis. Proteins placed by automatic annotation (unreviewed entries).

Sub-pathway: lipid IV(A) from (3R)-3-hydroxytetradecanoyl-[acyl-carrier-protein] and UDP-N-acetyl-alpha-D-glucosamine
Step 2 of 6: UDP-3-O-acyl-N-acetylglucosamine deacetylase (EC 3.5.1.108); 3-hydroxyacyl-[acyl-carrier-protein] dehydratase (EC 4.2.1.59). Genes: fabZ (IM532_01240, A0A8J7FL89)
  a UDP-3-O-[(3R)-3-hydroxyacyl]-N-acetyl-alpha-D-glucosamine + H2O = a UDP-3-O-[(3R)-3-hydroxyacyl]-alpha-D-glucosamine + acetate [RHEA:67816]
  a (3R)-hydroxyacyl-[ACP] = a (2E)-enoyl-[ACP] + H2O [RHEA:13097]
Step 6 of 6: tetraacyldisaccharide 4'-kinase (EC 2.7.1.130). Genes: lpxK (IM532_01810, A0A8J7FVH0)
  a lipid A disaccharide + ATP = a lipid IVA + ADP + H(+) [RHEA:67840]
